Pathway: Naphthalene degradation - Pseudescherichia vulneris
KEGG pathway pvj00626
Organism: Pseudescherichia vulneris (Prokaryotes > Bacteria > Enterobacteria > Pseudescherichia)
Derived from the reference map by orthology, which does not show that the pathway is active here.
Only part of this genome's gene assignments is listed here.
Class: Metabolism > Xenobiotics biodegradation and metabolism

Reactions
* 1-Hydroxymethylnaphthalene => 1-Naphthaldehyde. 1-Hydroxymethylnaphthalene + NAD+ <=> 1-Naphthaldehyde + NADH + H+ (R06917, EC 1.1.1.1). Catalysed by S-(hydroxymethyl)glutathione dehydrogenase / alcohol dehydrogenase: LMA04_01995, frmA (LMA04_08940), LMA04_21940; acetaldehyde dehydrogenase / alcohol dehydrogenase: adhE (LMA04_01120); alcohol dehydrogenase, propanol-preferring: adhP (LMA04_02350).
* (2-Naphthyl)methanol => 2-Naphthaldehyde. (2-Naphthyl)methanol + NAD+ <=> 2-Naphthaldehyde + NADH + H+ (R06927, EC 1.1.1.1). Catalysed by S-(hydroxymethyl)glutathione dehydrogenase / alcohol dehydrogenase: LMA04_01995, frmA, LMA04_21940; acetaldehyde dehydrogenase / alcohol dehydrogenase: adhE; alcohol dehydrogenase, propanol-preferring: adhP.
